# Glycerophospholipid metabolism - Trichoplax adhaerens (placozoan)
KEGG pathway tad00564
Organism: Trichoplax adhaerens (placozoan) (Eukaryotes > Animals > other Eumetazoa > Placozoans)
Genes are placed on KEGG's reference pathway by orthology. The organism may not use every step.
Class: Metabolism > Lipid metabolism

## Phosphatidylcholine (PC) biosynthesis, choline => PC (module M00090, complete in this genome)
Step 1: Choline => Choline phosphate. ATP + Choline <=> ADP + Choline phosphate (R01021, EC 2.7.1.32). Catalysed by choline/ethanolamine kinase: TRIADDRAFT_51956.
Step 2: Choline phosphate => CDP-choline. CTP + Choline phosphate <=> Diphosphate + CDP-choline (R01890, EC 2.7.7.15). Catalysed by choline-phosphate cytidylyltransferase: TRIADDRAFT_19304, TRIADDRAFT_19832.
Step 3: CDP-choline => Phosphatidylcholine. CDP-choline + 1,2-Diacyl-sn-glycerol <=> CMP + Phosphatidylcholine (R01321, EC 2.7.8.2). Catalysed by choline/ethanolamine phosphotransferase: TRIADDRAFT_19734.

## Phosphatidylcholine (PC) biosynthesis, PE => PC (module M00091, complete in this genome)
Step 1: Phosphatidylethanolamine => Phosphatidyl-N-methylethanolamine. S-Adenosyl-L-methionine + Phosphatidylethanolamine <=> S-Adenosyl-L-homocysteine + Phosphatidyl-N-methylethanolamine (R02056, EC 2.1.1.17). Catalysed by phosphatidylethanolamine/phosphatidyl-N-methylethanolamine N-methyltransferase: TRIADDRAFT_19455.
Step 2: Phosphatidyl-N-methylethanolamine => Phosphatidyl-N-dimethylethanolamine. S-Adenosyl-L-methionine + Phosphatidyl-N-methylethanolamine <=> S-Adenosyl-L-homocysteine + Phosphatidyl-N-dimethylethanolamine (R03424, EC 2.1.1.71). Catalysed by phosphatidylethanolamine/phosphatidyl-N-methylethanolamine N-methyltransferase: TRIADDRAFT_19455.
Step 3: Phosphatidyl-N-dimethylethanolamine => Phosphatidylcholine. S-Adenosyl-L-methionine + Phosphatidyl-N-dimethylethanolamine <=> S-Adenosyl-L-homocysteine + Phosphatidylcholine (R01320, EC 2.1.1.71). Catalysed by phosphatidylethanolamine/phosphatidyl-N-methylethanolamine N-methyltransferase: TRIADDRAFT_19455.

## Phosphatidylethanolamine (PE) biosynthesis, ethanolamine => PE (module M00092, complete in this genome)
Step 1: Ethanolamine => Ethanolamine phosphate. ATP + Ethanolamine <=> ADP + Ethanolamine phosphate (R01468, EC 2.7.1.82). Catalysed by ethanolamine kinase: TRIADDRAFT_51652; choline/ethanolamine kinase: TRIADDRAFT_51956.
Step 2: Ethanolamine phosphate => CDP-ethanolamine. CTP + Ethanolamine phosphate <=> Diphosphate + CDP-ethanolamine (R02038, EC 2.7.7.14). Catalysed by ethanolamine-phosphate cytidylyltransferase: TRIADDRAFT_53627.
Step 3: CDP-ethanolamine => Phosphatidylethanolamine. CDP-ethanolamine + 1,2-Diacyl-sn-glycerol <=> CMP + Phosphatidylethanolamine (R02057, EC 2.7.8.1). Catalysed by choline/ethanolamine phosphotransferase: TRIADDRAFT_19734.

## Phosphatidylethanolamine (PE) biosynthesis, PA => PS => PE (module M00093, partly present)
Step 1: Phosphatidate => CDP-diacylglycerol. CTP + Phosphatidate <=> Diphosphate + CDP-diacylglycerol (R01799, EC 2.7.7.41). Catalysed by phosphatidate cytidylyltransferase: TRIADDRAFT_50693.
Step 2: CDP-diacylglycerol => Phosphatidylserine. Reaction R01800. No gene is listed for this step.
Step 3: Phosphatidylserine => Phosphatidylethanolamine. Phosphatidylserine <=> Phosphatidylethanolamine + CO2 (R02055, EC 4.1.1.65). Catalysed by phosphatidylserine decarboxylase: TRIADDRAFT_22345.

## Further reactions
- Acetylcholine => Choline. Acetylcholine + H2O <=> Choline + Acetate (R01026, EC 3.1.1.7). Catalysed by acetylcholinesterase: TRIADDRAFT_13189, TRIADDRAFT_1836, TRIADDRAFT_19242, TRIADDRAFT_2392, TRIADDRAFT_31923, TRIADDRAFT_32085, TRIADDRAFT_34819, TRIADDRAFT_52793.
- Phosphatidylcholine => Phosphatidate. Phosphatidylcholine + H2O <=> Phosphatidate + Choline (R01310, EC 3.1.4.4). Catalysed by phospholipase D3/4: TRIADDRAFT_18345.
- Phosphatidate => 1,2-Diacyl-sn-glycerol. Phosphatidate + H2O <=> 1,2-Diacyl-sn-glycerol + Orthophosphate (R02239, EC 3.1.3.4). Catalysed by phospholipid phosphatase: TRIADDRAFT_64077; phosphatidate phosphatase LPIN: TRIADDRAFT_64321.
- 1,2-Diacyl-sn-glycerol => Phosphatidate. ATP + 1,2-Diacyl-sn-glycerol <=> ADP + Phosphatidate (R02240, EC 2.7.1.107). Catalysed by diacylglycerol kinase (ATP): TRIADDRAFT_21777, TRIADDRAFT_52046.
- Phosphatidylcholine => 1-Acyl-sn-glycero-3-phosphocholine. Phosphatidylcholine + H2O <=> 1-Acyl-sn-glycero-3-phosphocholine + Fatty acid (R01315, EC 3.1.1.4). Catalysed by secretory phospholipase A2: TRIADDRAFT_25131, TRIADDRAFT_30578, TRIADDRAFT_34400, TRIADDRAFT_51761, TRIADDRAFT_60284, TRIADDRAFT_63140.
- 1-Acyl-sn-glycero-3-phosphocholine => Phosphatidylcholine. Acyl-CoA + 1-Acyl-sn-glycero-3-phosphocholine <=> CoA + Phosphatidylcholine (R01318, EC 2.3.1.23). Catalysed by lysophosphatidylcholine acyltransferase / lyso-PAF acetyltransferase: TRIADDRAFT_52571, TRIADDRAFT_63570; lysophospholipid acyltransferase 5: TRIADDRAFT_57452, TRIADDRAFT_57453.
- 1-Acyl-sn-glycero-3-phosphocholine => sn-Glycero-3-phosphocholine. 1-Acyl-sn-glycero-3-phosphocholine + H2O <=> sn-Glycero-3-phosphocholine + Fatty acid (R02746, EC 3.1.1.5). Catalysed by lysophospholipase III: TRIADDRAFT_59600; lysophospholipid hydrolase: TRIADDRAFT_10294.
- sn-Glycero-3-phosphocholine => sn-Glycerol 3-phosphate + Choline. sn-Glycero-3-phosphocholine + H2O <=> Choline + sn-Glycerol 3-phosphate (R01030, EC 3.1.4.2). Catalysed by glycerophosphocholine phosphodiesterase GPCPD1: TRIADDRAFT_53182.
- sn-Glycerol 3-phosphate <=> Glycerone phosphate. sn-Glycerol 3-phosphate + NAD+ <=> Glycerone phosphate + NADH + H+ (R00842, EC 1.1.1.8). Catalysed by glycerol-3-phosphate dehydrogenase (NAD+): TRIADDRAFT_38307.
- Glycerone phosphate => Acylglycerone phosphate. Acyl-CoA + Glycerone phosphate <=> CoA + Acylglycerone phosphate (R01013, EC 2.3.1.42). Catalysed by glyceronephosphate O-acyltransferase: TRIADDRAFT_57210.
- 1-Acyl-sn-glycerol 3-phosphate => Phosphatidate. Phosphatidate + CoA <=> 1-Acyl-sn-glycerol 3-phosphate + Acyl-CoA (R02241, EC 2.3.1.51). Catalysed by lysophosphatidate acyltransferase: TRIADDRAFT_53227, TRIADDRAFT_53228; lysocardiolipin and lysophospholipid acyltransferase: TRIADDRAFT_52645; lysophosphatidic acid acyltransferase / lysophosphatidylinositol acyltransferase: TRIADDRAFT_56473; lysophosphatidiate acyltransferase: TRIADDRAFT_57942.
- sn-Glycerol 3-phosphate <=> Glycerone phosphate. sn-Glycerol 3-phosphate + FAD <=> Glycerone phosphate + FADH2 (R00848, EC 1.1.5.3). Catalysed by glycerol-3-phosphate dehydrogenase: TRIADDRAFT_64277.
- sn-Glycerol 3-phosphate => 1-Acyl-sn-glycerol 3-phosphate. sn-Glycerol 3-phosphate + Acyl-CoA <=> 1-Acyl-sn-glycerol 3-phosphate + CoA (R00851, EC 2.3.1.15). Catalysed by glycerol-3-phosphate O-acyltransferase 3/4: TRIADDRAFT_31283, TRIADDRAFT_50933.
- Phosphatidylcholine => Phosphatidylserine. Phosphatidylcholine + L-Serine <=> Phosphatidylserine + Choline (R07377). Catalysed by phosphatidylserine synthase 1: TRIADDRAFT_33936.
- 2-Acyl-sn-glycero-3-phosphocholine => sn-Glycero-3-phosphocholine. 2-Acyl-sn-glycero-3-phosphocholine + H2O <=> sn-Glycero-3-phosphocholine + Fatty acid (R02747, EC 3.1.1.5). Catalysed by lysophospholipid hydrolase: TRIADDRAFT_10294.
- Phosphatidylethanolamine => Phosphatidate. Phosphatidylethanolamine + H2O <=> Ethanolamine + Phosphatidate (R02051, EC 3.1.4.4). Catalysed by phospholipase D3/4: TRIADDRAFT_18345.
- Phosphatidylethanolamine => Ethanolamine phosphate + 1,2-Diacyl-sn-glycerol. Phosphatidylethanolamine + H2O <=> 1,2-Diacyl-sn-glycerol + Ethanolamine phosphate (R02052, EC 3.1.4.62). Catalysed by ceramide phosphoethanolamine synthase / phosphatidylethanolamine phospholipase C: TRIADDRAFT_51176.
- Ethanolamine phosphate => Acetaldehyde. Ethanolamine phosphate + H2O <=> Acetaldehyde + Ammonia + Orthophosphate (R00748, EC 4.2.3.2). Catalysed by ethanolamine-phosphate phospho-lyase: TRIADDRAFT_33925.
- Phosphatidylethanolamine => 1-Acyl-sn-glycero-3-phosphoethanolamine. Phosphatidylethanolamine + H2O <=> 1-Acyl-sn-glycero-3-phosphoethanolamine + Fatty acid (R02053, EC 3.1.1.4). Catalysed by secretory phospholipase A2: TRIADDRAFT_25131, TRIADDRAFT_30578, TRIADDRAFT_34400, TRIADDRAFT_51761, TRIADDRAFT_60284, TRIADDRAFT_63140.
- 1-Acyl-sn-glycero-3-phosphoethanolamine => sn-Glycero-3-phosphoethanolamine. 1-Acyl-sn-glycero-3-phosphoethanolamine + H2O <=> Fatty acid + sn-Glycero-3-phosphoethanolamine (R03416, EC 3.1.1.5). Catalysed by lysophospholipid hydrolase: TRIADDRAFT_10294.
- sn-Glycero-3-phosphoethanolamine => Ethanolamine + sn-Glycerol 3-phosphate. sn-Glycero-3-phosphoethanolamine + H2O <=> Ethanolamine + sn-Glycerol 3-phosphate (R01470, EC 3.1.4.2). Catalysed by glycerophosphocholine phosphodiesterase GPCPD1: TRIADDRAFT_53182.
- 1-Acyl-sn-glycero-3-phosphoethanolamine => Phosphatidylethanolamine. Phosphatidylethanolamine + CoA <=> 1-Acyl-sn-glycero-3-phosphoethanolamine + Acyl-CoA (R04480, EC 2.3.1.23). Catalysed by lysophospholipid acyltransferase 5: TRIADDRAFT_57452, TRIADDRAFT_57453.
- 2-Acyl-sn-glycero-3-phosphoethanolamine => sn-Glycero-3-phosphoethanolamine. 2-Acyl-sn-glycero-3-phosphoethanolamine + H2O <=> Fatty acid + sn-Glycero-3-phosphoethanolamine (R03417, EC 3.1.1.5). Catalysed by lysophospholipid hydrolase: TRIADDRAFT_10294.
- CDP-diacylglycerol => Phosphatidylglycerophosphate. CDP-diacylglycerol + sn-Glycerol 3-phosphate <=> CMP + Phosphatidylglycerophosphate (R01801, EC 2.7.8.5). Catalysed by CDP-diacylglycerol---glycerol-3-phosphate 3-phosphatidyltransferase: TRIADDRAFT_53658.
- CDP-diacylglycerol + Phosphatidylglycerol => Cardiolipin. Phosphatidylglycerol + CDP-diacylglycerol <=> Cardiolipin + CMP (R02030, EC 2.7.8.41). Catalysed by cardiolipin synthase (CMP-forming): TRIADDRAFT_33397.
- Monolysocardiolipin => Cardiolipin. Acyl-CoA + Monolysocardiolipin <=> CoA + Cardiolipin (R09037, EC 2.3.1.-). Catalysed by monolysocardiolipin acyltransferase: TRIADDRAFT_55390; lysocardiolipin and lysophospholipid acyltransferase: TRIADDRAFT_52645.
- CDP-diacylglycerol => 1-Phosphatidyl-D-myo-inositol. CDP-diacylglycerol + myo-Inositol <=> CMP + 1-Phosphatidyl-D-myo-inositol (R01802, EC 2.7.8.11). Catalysed by CDP-diacylglycerol--inositol 3-phosphatidyltransferase: TRIADDRAFT_28979.
- 1-Acylglycerophosphoinositol => 1-Phosphatidyl-D-myo-inositol. Acyl-CoA + 1-Acylglycerophosphoinositol <=> CoA + 1-Phosphatidyl-D-myo-inositol (R09034, EC 2.3.1.-). Catalysed by lysocardiolipin and lysophospholipid acyltransferase: TRIADDRAFT_52645; lysophospholipid acyltransferase 7: TRIADDRAFT_21100; lysophosphatidic acid acyltransferase / lysophosphatidylinositol acyltransferase: TRIADDRAFT_56473.
- 1-Acyl-sn-glycero-3-phosphoserine => Phosphatidylserine. Acyl-CoA + 1-Acyl-sn-glycero-3-phosphoserine <=> CoA + Phosphatidylserine (R09035, EC 2.3.1.-). Catalysed by lysophospholipid acyltransferase 5: TRIADDRAFT_57452, TRIADDRAFT_57453.
- 1-Acyl-sn-glycero-3-phosphoglycerol => Phosphatidylglycerol. Acyl-CoA + 1-Acyl-sn-glycero-3-phosphoglycerol <=> CoA + Phosphatidylglycerol (R09036, EC 2.3.1.-). Catalysed by lysophosphatidylcholine acyltransferase / lyso-PAF acetyltransferase: TRIADDRAFT_52571, TRIADDRAFT_63570; lysocardiolipin and lysophospholipid acyltransferase: TRIADDRAFT_52645.

## Modules complete in this genome
- Phosphatidylcholine (PC) biosynthesis, choline => PC (M00090)
- Phosphatidylcholine (PC) biosynthesis, PE => PC (M00091)
- Phosphatidylethanolamine (PE) biosynthesis, ethanolamine => PE (M00092)
